A KEGG organism pathway
Organism: Spiroplasma litorale (Prokaryotes > Bacteria > Mycoplasmatota > Spiroplasma)
Derived from the reference map by orthology, which does not show that the pathway is active here.

## Reactions
D-Fructose 6-phosphate <=> D-Mannose 6-phosphate. D-Mannose 6-phosphate <=> D-Fructose 6-phosphate (R00772, EC 5.3.1.8). Catalysed by mannose-6-phosphate isomerase: manA (SLITO_v1c00780).
D-Fructose => D-Fructose 6-phosphate. ATP + D-Fructose <=> ADP + D-Fructose 6-phosphate (R00760, EC 2.7.1.4). Catalysed by fructokinase: scrK (SLITO_v1c04280).
D-Fructose 6-phosphate => D-Fructose 1,6-bisphosphate. ATP + D-Fructose 6-phosphate <=> ADP + D-Fructose 1,6-bisphosphate (R00756, EC 2.7.1.11). Catalysed by 6-phosphofructokinase 1: pfkA (SLITO_v1c09050).
D-Fructose 1,6-bisphosphate => D-Fructose 6-phosphate. D-Fructose 1,6-bisphosphate + H2O <=> D-Fructose 6-phosphate + Orthophosphate (R00762, EC 3.1.3.11). Catalysed by fructose-1,6-bisphosphatase II: glpX (SLITO_v1c08410).
D-Fructose 1,6-bisphosphate <=> D-Glyceraldehyde 3-phosphate. D-Fructose 1,6-bisphosphate <=> Glycerone phosphate + D-Glyceraldehyde 3-phosphate (R01068, EC 4.1.2.13). Catalysed by fructose-bisphosphate aldolase, class II: fbaA (SLITO_v1c10680).
D-Glyceraldehyde 3-phosphate <=> Glycerone phosphate (R01015, EC 5.3.1.1). Catalysed by triosephosphate isomerase (TIM): tpiA (SLITO_v1c09380).
D-Fructose 1-phosphate <=> Glycerone phosphate + D-Glyceraldehyde (R02568, EC 4.1.2.13). Catalysed by fructose-bisphosphate aldolase, class II: fbaA.
D-Fructose 1-phosphate => D-Fructose 1,6-bisphosphate. ATP + D-Fructose 1-phosphate <=> ADP + D-Fructose 1,6-bisphosphate (R13203, EC 2.7.1.56). Catalysed by 1-phosphofructokinase: fruK (SLITO_v1c03730), fruK (SLITO_v1c06310).
D-Fructose => D-Fructose 1-phosphate. Protein N(pi)-phospho-L-histidine + D-Fructose <=> Protein histidine + D-Fructose 1-phosphate (R03232, EC 2.7.1.202). Catalysed by fructose PTS system EIIBC or EIIC component: fruA (SLITO_v1c03740), fruA (SLITO_v1c06710).
Sorbitol 6-phosphate <=> D-Fructose 6-phosphate. Sorbitol 6-phosphate + NAD+ <=> D-Fructose 6-phosphate + NADH + H+ (R07133, EC 1.1.1.140). Catalysed by sorbitol-6-phosphate 2-dehydrogenase: srlD (SLITO_v1c06730).
D-Allose 6-phosphate <=> D-Allulose 6-phosphate (R09030, EC 5.3.1.6). Catalysed by ribose 5-phosphate isomerase B: rpiB (SLITO_v1c00410).
D-Mannitol 1-phosphate <=> D-Fructose 6-phosphate. D-Mannitol 1-phosphate + NAD+ <=> D-Fructose 6-phosphate + NADH + H+ (R00758, EC 1.1.1.17). Catalysed by mannitol-1-phosphate 5-dehydrogenase: mtlD (SLITO_v1c06850).
Mannitol => D-Mannitol 1-phosphate. Protein N(pi)-phospho-L-histidine + Mannitol <=> Protein histidine + D-Mannitol 1-phosphate (R02704, EC 2.7.1.197). Catalysed by mannitol PTS system EIIA component: SLITO_v1c05570; mannitol PTS system EIICBA or EIICB component: SLITO_v1c05580, mtlA (SLITO_v1c06740), mtlA (SLITO_v1c06830).

This pathway is Fructose and mannose metabolism - Spiroplasma litorale.
KEGG pathway sll00051
Class: Metabolism > Carbohydrate metabolism
